PpGpp biosynthesis in Caldicoprobacter faecalis

Class: Purine metabolism. Proteins placed by automatic annotation (unreviewed entries).

Sub-pathway: ppGpp from GTP
Step 1 of 2: GTP diphosphokinase (EC 2.7.6.5). Genes: SAMN05444406_11155 (A0A1I5VK67)
  GTP + ATP = guanosine 3'-diphosphate 5'-triphosphate + AMP [RHEA:22088]
